Regulon: Solyc01g090790.2 targets
Species: Solanum lycopersicum
Database: PlantRegMap
Method: promoter scan with the factor's binding motif, no further support

Genes with the motif in their promoter (291):
AP2b, cevi57, CYP736A1, ERF-A5, ERF-D4, EXPB2, FLACCA, JRE6, L23, LNK1, LOG8, MCA2, PHO1a, rpb2, Solyc00g007220.2, Solyc00g007910.1, Solyc00g023030.1, Solyc00g069680.1, Solyc00g123240.1, Solyc00g126420.1, Solyc00g127540.1, Solyc00g135050.1, Solyc00g147570.2, Solyc00g167290.1, Solyc00g206460.1,
Solyc00g311230.2, Solyc01g008830.1, Solyc01g009560.1, Solyc01g010500.1, Solyc01g014190.1, Solyc01g015090.1, Solyc01g017900.1, Solyc01g034080.1, Solyc01g044420.2, Solyc01g050080.1, Solyc01g056830.2, Solyc01g059740.1, Solyc01g067420.2, Solyc01g067530.2, Solyc01g079930.1, Solyc01g087020.2, Solyc01g087540.2, Solyc01g087740.1, Solyc01g090330.1, Solyc01g094520.2, Solyc01g097510.2, Solyc01g100620.1, Solyc01g100700.2, Solyc01g104720.2, Solyc01g106370.2,
Solyc01g106600.2, Solyc01g106930.2, Solyc01g107130.2, Solyc01g107450.2, Solyc01g108580.2, Solyc01g108680.2, Solyc01g108990.2, Solyc01g109000.1, Solyc01g111720.2, Solyc02g021010.1, Solyc02g021260.1, Solyc02g021670.1, Solyc02g030170.2, Solyc02g032320.1, Solyc02g032730.1, Solyc02g061940.2, Solyc02g062170.2, Solyc02g063160.2, Solyc02g067260.1, Solyc02g067980.2, Solyc02g069580.2, Solyc02g079480.1, Solyc02g084350.2, Solyc02g084580.1, Solyc02g085760.2,
Solyc02g087120.2, Solyc02g087790.1, Solyc02g088920.2, Solyc02g089780.2, Solyc02g091410.2, Solyc02g091710.2, Solyc02g092510.2, Solyc02g094280.2, Solyc03g006210.1, Solyc03g006670.2, Solyc03g007610.2, Solyc03g013570.1, Solyc03g031600.2, Solyc03g033910.1, Solyc03g051730.1, Solyc03g051900.2, Solyc03g058550.1, Solyc03g063000.1, Solyc03g063690.1, Solyc03g080070.2, Solyc03g083770.1, Solyc03g083800.1, Solyc03g095430.1, Solyc03g095700.1, Solyc03g111540.1,
Solyc03g113990.2, Solyc03g114370.2, Solyc03g115680.2, Solyc03g115840.2, Solyc03g116980.1, Solyc03g117780.2, Solyc03g118030.2, Solyc03g119300.2, Solyc03g119850.1, Solyc03g123630.2, Solyc03g123730.2, Solyc04g007170.2, Solyc04g009890.1, Solyc04g015640.1, Solyc04g045480.2, Solyc04g050900.1, Solyc04g056330.1, Solyc04g071920.1, Solyc04g078540.2, Solyc04g079390.2, Solyc04g082810.2, Solyc05g006010.2, Solyc05g008610.2, Solyc05g012280.2, Solyc05g012520.2,
Solyc05g013480.2, Solyc05g014200.2, Solyc05g014310.2, Solyc05g016410.2, Solyc05g016610.1, Solyc05g018320.2, Solyc05g021400.1, Solyc05g021480.1, Solyc05g025670.1, Solyc05g026100.1, Solyc05g026150.1, Solyc05g026500.1, Solyc05g042060.1, Solyc05g042070.2, Solyc05g044440.1, Solyc05g046040.1, Solyc05g047640.2, Solyc05g056550.2, Solyc06g007250.2, Solyc06g007330.2, Solyc06g008210.2, Solyc06g009800.1, Solyc06g050390.1, Solyc06g050710.2, Solyc06g051060.2,
Solyc06g051540.2, Solyc06g053140.2, Solyc06g053650.1, Solyc06g063230.2, Solyc06g064910.2, Solyc06g064920.1, Solyc06g065390.2, Solyc06g066100.2, Solyc06g067960.2, Solyc06g068210.1, Solyc06g071220.1, Solyc06g071820.2, Solyc06g071930.1, Solyc06g075930.1, Solyc06g075960.1, Solyc07g005020.2, Solyc07g005830.2, Solyc07g005940.2, Solyc07g006410.1, Solyc07g006670.1, Solyc07g007720.2, Solyc07g015870.2, Solyc07g017660.1, Solyc07g018200.1, Solyc07g019470.1,
Solyc07g021410.1, Solyc07g032810.1, Solyc07g041100.1, Solyc07g043120.1, Solyc07g049800.1, Solyc07g053150.2, Solyc07g054010.1, Solyc07g054690.1, Solyc07g054750.1, Solyc07g056200.2, Solyc07g056430.2, Solyc07g056480.2, Solyc07g063190.2, Solyc07g063740.2, Solyc07g064910.2, Solyc07g065350.1, Solyc07g065410.1, Solyc08g007780.2, Solyc08g008600.2, Solyc08g013990.2, Solyc08g014030.1, Solyc08g015650.2, Solyc08g016770.2, Solyc08g022120.2, Solyc08g023630.2,
Solyc08g036640.2, Solyc08g053570.1, Solyc08g062280.1, Solyc08g066180.2, Solyc08g066250.2, Solyc08g066760.2, Solyc08g067150.2, Solyc08g067910.2, Solyc08g068720.1, Solyc08g076080.2, Solyc08g079210.1, Solyc08g080970.1, Solyc09g005130.2, Solyc09g005440.1, Solyc09g007830.2, Solyc09g010550.2, Solyc09g015930.2, Solyc09g018340.2, Solyc09g018520.1, Solyc09g018930.1, Solyc09g020190.2, Solyc09g055290.1, Solyc09g059220.1, Solyc09g059680.1, Solyc09g061270.2,
Solyc09g064490.1, Solyc09g074740.2, Solyc09g075810.2, Solyc09g082540.2, Solyc09g092340.2, Solyc10g005590.2, Solyc10g006670.1, Solyc10g007380.1, Solyc10g008430.1, Solyc10g008490.2, Solyc10g008500.2, Solyc10g008820.2, Solyc10g011960.1, Solyc10g017700.1, Solyc10g019200.1, Solyc10g036810.1, Solyc10g047300.1, Solyc10g050240.1, Solyc10g054910.1, Solyc10g062210.1, Solyc10g062320.1, Solyc10g074400.1, Solyc10g076350.1, Solyc10g079300.1, Solyc10g082010.1,
Solyc10g083840.1, Solyc10g084970.1, Solyc11g005280.1, Solyc11g005810.1, Solyc11g006170.1, Solyc11g011620.1, Solyc11g012830.1, Solyc11g012950.1, Solyc11g027690.1, Solyc11g027890.1, Solyc11g028120.1, Solyc11g044760.1, Solyc11g051100.1, Solyc11g064760.1, Solyc11g064850.1, Solyc11g069390.1, Solyc11g073200.1, Solyc12g005660.1, Solyc12g008870.1, Solyc12g010230.1, Solyc12g014310.1, Solyc12g014410.1, Solyc12g017460.1, Solyc12g019550.1, Solyc12g021150.1,
Solyc12g027600.1, Solyc12g032950.1, Solyc12g035300.1, Solyc12g042920.1, Solyc12g056820.1, Solyc12g056920.1, Solyc12g057110.2, Solyc12g088960.1, Solyc12g089220.1, Solyc12g094430.1, Solyc12g098200.1, Solyc12g099980.1, TCTR2, TOP6A, TPS17, twi1
